# Cucsa.104200 targets

Organism: Cucumis sativus
Source: PlantRegMap
Method: promoter scan with the factor's binding motif, no further support

Genes with the motif in their promoter (277):
Cucsa.004580, Cucsa.007290, Cucsa.010900, Cucsa.011780, Cucsa.011820, Cucsa.017530, Cucsa.017940, Cucsa.019600, Cucsa.022160, Cucsa.022900, Cucsa.029410, Cucsa.029910, Cucsa.031400, Cucsa.032620, Cucsa.033640, Cucsa.033670, Cucsa.033830, Cucsa.034570, Cucsa.044110, Cucsa.044650, Cucsa.045190, Cucsa.046150, Cucsa.046310, Cucsa.046580, Cucsa.046590,
Cucsa.046670, Cucsa.046720, Cucsa.046730, Cucsa.046940, Cucsa.048500, Cucsa.048760, Cucsa.053520, Cucsa.054210, Cucsa.056010, Cucsa.057910, Cucsa.058170, Cucsa.058190, Cucsa.058240, Cucsa.058530, Cucsa.058690, Cucsa.066340, Cucsa.068340, Cucsa.069160, Cucsa.072770, Cucsa.074410, Cucsa.074430, Cucsa.074660, Cucsa.075400, Cucsa.077300, Cucsa.077320,
Cucsa.078260, Cucsa.078810, Cucsa.079300, Cucsa.083510, Cucsa.083520, Cucsa.084900, Cucsa.084950, Cucsa.087450, Cucsa.087700, Cucsa.087930, Cucsa.088390, Cucsa.089670, Cucsa.089860, Cucsa.090990, Cucsa.091050, Cucsa.091860, Cucsa.094210, Cucsa.094780, Cucsa.094870, Cucsa.094880, Cucsa.098110, Cucsa.100450, Cucsa.100960, Cucsa.102820, Cucsa.103030,
Cucsa.104130, Cucsa.105270, Cucsa.105490, Cucsa.105900, Cucsa.106020, Cucsa.107060, Cucsa.108160, Cucsa.111100, Cucsa.112470, Cucsa.112670, Cucsa.112680, Cucsa.113200, Cucsa.116470, Cucsa.120200, Cucsa.122190, Cucsa.122240, Cucsa.122800, Cucsa.123340, Cucsa.123360, Cucsa.127370, Cucsa.128510, Cucsa.132490, Cucsa.132720, Cucsa.135100, Cucsa.136190,
Cucsa.137470, Cucsa.138440, Cucsa.139130, Cucsa.140580, Cucsa.141910, Cucsa.144320, Cucsa.147930, Cucsa.148150, Cucsa.148570, Cucsa.148690, Cucsa.149170, Cucsa.149400, Cucsa.149520, Cucsa.152050, Cucsa.153190, Cucsa.155970, Cucsa.157200, Cucsa.159090, Cucsa.161220, Cucsa.162720, Cucsa.165120, Cucsa.165630, Cucsa.166160, Cucsa.166200, Cucsa.170110,
Cucsa.174400, Cucsa.176930, Cucsa.177200, Cucsa.178730, Cucsa.179030, Cucsa.180480, Cucsa.180540, Cucsa.181930, Cucsa.182160, Cucsa.184290, Cucsa.185100, Cucsa.188600, Cucsa.191610, Cucsa.192080, Cucsa.194280, Cucsa.196620, Cucsa.196820, Cucsa.197050, Cucsa.198600, Cucsa.199040, Cucsa.199830, Cucsa.200010, Cucsa.200140, Cucsa.207640, Cucsa.218570,
Cucsa.219420, Cucsa.219900, Cucsa.226950, Cucsa.235670, Cucsa.236120, Cucsa.236970, Cucsa.237440, Cucsa.237610, Cucsa.238490, Cucsa.239920, Cucsa.240690, Cucsa.240960, Cucsa.242210, Cucsa.242460, Cucsa.244640, Cucsa.247730, Cucsa.250170, Cucsa.250980, Cucsa.253270, Cucsa.253440, Cucsa.254390, Cucsa.255440, Cucsa.255850, Cucsa.256150, Cucsa.256680,
Cucsa.259030, Cucsa.259040, Cucsa.259080, Cucsa.266270, Cucsa.267110, Cucsa.267270, Cucsa.271050, Cucsa.271560, Cucsa.277630, Cucsa.277650, Cucsa.279020, Cucsa.280430, Cucsa.280980, Cucsa.284170, Cucsa.284190, Cucsa.284430, Cucsa.285690, Cucsa.288710, Cucsa.300660, Cucsa.302240, Cucsa.304210, Cucsa.307900, Cucsa.307960, Cucsa.308650, Cucsa.309410,
Cucsa.310110, Cucsa.310300, Cucsa.310550, Cucsa.310880, Cucsa.312400, Cucsa.312870, Cucsa.313290, Cucsa.313310, Cucsa.316800, Cucsa.319570, Cucsa.320330, Cucsa.322360, Cucsa.322410, Cucsa.325830, Cucsa.327420, Cucsa.330550, Cucsa.332050, Cucsa.332420, Cucsa.332500, Cucsa.334260, Cucsa.337110, Cucsa.338620, Cucsa.338880, Cucsa.339040, Cucsa.339230,
Cucsa.339390, Cucsa.340170, Cucsa.341320, Cucsa.341630, Cucsa.341980, Cucsa.342010, Cucsa.342440, Cucsa.345810, Cucsa.349500, Cucsa.350800, Cucsa.352890, Cucsa.353160, Cucsa.355800, Cucsa.356020, Cucsa.356540, Cucsa.357500, Cucsa.357600, Cucsa.358560, Cucsa.359920, Cucsa.359930, Cucsa.360840, Cucsa.362040, Cucsa.362690, Cucsa.363000, Cucsa.363370,
Cucsa.363730, Cucsa.364060, Cucsa.364130, Cucsa.364420, Cucsa.364530, Cucsa.365900, Cucsa.367520, Cucsa.369160, Cucsa.369490, Cucsa.369500, Cucsa.370420, Cucsa.372550, Cucsa.374240, Cucsa.374770, Cucsa.378960, Cucsa.380640, Cucsa.381930, Cucsa.383130, Cucsa.383640, Cucsa.385370, Cucsa.388030, Cucsa.390030, Cucsa.394210, Cucsa.394930, Cucsa.395310,
Cucsa.395380, Cucsa.397670
